Organism: Calamus simplicifolius
Source: MapMan bin assignment (PLAZA 5.0)

Genes assigned to this bin (1):
- CALSI_Maker00044787

MapMan bin: Cell cycle organisation > mitosis and meiosis > meiotic recombination > meiotic crossover > class I interference-sensitive crossover pathway > double Holliday junction resolving protein (MLH3)
Identifier: 13.3.5.5.1.6
Parent bin: Cell cycle organisation > mitosis and meiosis > meiotic recombination > meiotic crossover > class I interference-sensitive crossover pathway
